Carbohydrate-active enzymes of one genome, by CAZy family (locus or protein name [GenBank protein]).
Glycoside Hydrolases (GH) in 5 proteins; GlycosylTransferases (GT) in 25 proteins; Carbohydrate Esterases (CE) in 1 proteins; Carbohydrate-Binding Modules (CBM) in 2 proteins

GH3 (1): FIT65_02190 (NagZ) [QDD09321.1]
GH23+CBM50 (1): FIT65_04090 [QDD09669.1]
GH102 (1): FIT65_06600 [QDD10110.1]
GHnc (2): FIT65_03890 (MltG) [QDD09634.1]; FIT65_06475 [QDD10089.1]
GT2 (4): FIT65_04530 [QDD09748.1]; FIT65_04425 [QDD09728.1]; FIT65_03640 [QDD09590.1]; FIT65_04415 [QDD09726.1]
GT4 (2): FIT65_04950 [QDD09816.1]; FIT65_04980 [QDD09822.1]
GT4+GT4 (1): FIT65_03735 [QDD09605.1]
GT9 (5): FIT65_04690 [QDD09775.1]; FIT65_05155 (WaaC) [QDD09853.1]; FIT65_04585 (fragment) [QDD09758.1]; FIT65_04685 (fragment) [QDD09774.1]; FIT65_05135 (WaaF) [QDD09849.1]
GT11 (2): FIT65_04420 [QDD09727.1]; FIT65_04480 [QDD09738.1]
GT17 (1): FIT65_04445 [QDD09732.1]
GT19 (1): FIT65_03815 (LpxB) [QDD09619.1]
GT28 (1): FIT65_05795 (MurG) [QDD09969.1]
GT30 (1): FIT65_06650 [QDD10120.1]
GT41 (1): FIT65_03990 [QDD09650.1]
GT51 (2): FIT65_06270 (MtgA) [QDD10049.1]; FIT65_06355 [QDD10065.1]
GT104 (1): FIT65_03340 [QDD09533.1]
GT119 (2): FIT65_06470 (RodA) [QDD10088.1]; FIT65_05800 (FtsW) [QDD09970.1]
GT121 (1): FIT65_04385 [QDD09720.1]
CE11 (1): FIT65_05760 [QDD09962.1]
CBM50 (1): FIT65_02220 [QDD09325.1]

Name of this entry: Candidatus Methylopumilus planktonicus MMS-VI-257.